KBase model GCF_000025625.1: Pyrimidine metabolism
Organism: Natrialba magadii ATCC 43099
46 reactions and 40 genes.
The model file names no subsystems; reactions are grouped by the subsystem or pathway that their identifiers have in BiGG, VMH, KEGG or MetaCyc, so a group may be only a fragment of its pathway.

- ATP + CMP + H+ ⇌ ADP + CDP in the cytosol. ATP:CMP phosphotransferase (EC 2.7.4.14, 2.7.4.25), encoded by cmk [NMAG_RS01270].
- CDP + trdrd → H2O + dCDP + trdox in the cytosol. 2'-Deoxycytidine diphosphate:oxidized-thioredoxin 2'-oxidoreductase (EC 1.17.4.1), encoded by NMAG_RS12780 or NMAG_RS12785.
- ATP + dCDP ⇌ ADP + dCTP in the cytosol. ATP:dCDP phosphotransferase (EC 2.7.4.6), encoded by ndk [NMAG_RS02110].
- H2O + H+ + dCTP → NH3 + dUTP in the cytosol. dCTP aminohydrolase (EC 3.5.4.13), encoded by dcd [NMAG_RS11570] and NMAG_RS14950.
- ATP + dUDP ⇌ ADP + dUTP in the cytosol. ATP:dUDP phosphotransferase (EC 2.7.4.6), encoded by ndk [NMAG_RS02110].
- H2O + dUTP → PPi + 2 H+ + dUMP in the cytosol. dUTP nucleotidohydrolase (EC 3.6.1.19, 3.6.1.23), encoded by NMAG_RS06415.
- H2O + dUMP → Phosphate + Deoxyuridine in the cytosol. 2'-Deoxyuridine 5'-monophosphate phosphohydrolase (EC 3.1.3.5), encoded by NMAG_RS10900 or surE [NMAG_RS11480].
- 5-10-Methylenetetrahydrofolate + dUMP → dTMP + Dihydrofolate in the cytosol. 5,10-Methylenetetrahydrofolate:dUMP C-methyltransferase (EC 2.1.1.45), encoded by thyA [NMAG_RS14425].
- H2O + dTMP → Phosphate + Thymidine in the cytosol. Thymidylate 5'-phosphohydrolase (EC 3.1.3.35, 3.1.3.5), encoded by NMAG_RS10900.
- Phosphate + Thymidine ⇌ Thymine + deoxyribose-1-phosphate in the cytosol. thymidine:phosphate deoxy-alpha-D-ribosyltransferase (EC 2.4.2.2, 2.4.2.4), encoded by NMAG_RS19330.
- ATP + H+ + dTMP ⇌ ADP + dTDP in the cytosol. ATP:dTMP phosphotransferase (EC 2.7.4.12, 2.7.4.13, 2.7.4.9), encoded by NMAG_RS13750 and tmk [NMAG_RS12640].
- ATP + dTDP ⇌ ADP + TTP in the cytosol. ATP:dTDP phosphotransferase (EC 2.7.4.6), encoded by ndk [NMAG_RS02110].
- ATP + H+ + dCMP ⇌ ADP + dCDP in the cytosol. ATP:dCMP phosphotransferase (EC 2.7.4.14, 2.7.4.25), encoded by cmk [NMAG_RS01270].
- NADPH + H+ + trdox ⇌ NADP + trdrd in the cytosol. NADPH:oxidized-thioredoxin oxidoreductase (EC 1.6.4.5, 1.8.1.9), encoded by NMAG_RS11910 and NMAG_RS03710 and NMAG_RS18255 and NMAG_RS00160 and NMAG_RS02670 and NMAG_RS17600 and NMAG_RS04995.
- UDP + trdrd → H2O + dUDP + trdox in the cytosol. 2'-Deoxyuridine 5'-diphosphate:oxidized-thioredoxin 2'-oxidoreductase (EC 1.17.4.1), encoded by NMAG_RS12780 or NMAG_RS12785.
- ATP + CDP ⇌ ADP + CTP in the cytosol. ATP:CDP phosphotransferase (EC 2.7.4.6), encoded by ndk [NMAG_RS02110].
- ATP + NH3 + UTP ⇌ ADP + Phosphate + CTP + 2 H+ in the cytosol. UTP:ammonia ligase(ADP-forming) (EC 6.3.4.2), encoded by pyrG [NMAG_RS13075].
- H2O + CTP + H+ → NH3 + UTP in the cytosol. CTP aminohydrolase (EC 3.5.4.13), encoded by dcd [NMAG_RS11570] and NMAG_RS14950.
- H2O + ATP + L-Glutamine + UTP → ADP + Phosphate + L-Glutamate + CTP + 2 H+ in the cytosol. UTP:L-glutamine amido-ligase (ADP-forming) (EC 6.3.4.2), encoded by pyrG [NMAG_RS13075].
- UTP + Cytidine ⇌ UDP + CMP + H+ in the cytosol. UTP:cytidine 5'-phosphotransferase (EC 2.7.1.48), encoded by udk [NMAG_RS06825].
- ATP + UDP ⇌ ADP + UTP in the cytosol. ATP:UDP phosphotransferase (EC 2.7.4.6), encoded by ndk [NMAG_RS02110].
- H2O + dCMP → Phosphate + Deoxycytidine in the cytosol. 2'-Deoxycytidine 5'-monophosphate phosphohydrolase (EC 3.1.3.-, 3.1.3.5), encoded by NMAG_RS10900.
- H2O + H+ + Deoxycytidine → NH3 + Deoxyuridine in the cytosol. Deoxycytidine aminohydrolase (EC 3.5.4.14, 3.5.4.5), encoded by cdd [NMAG_RS02390].
- PRPP + Orotate → PPi + H+ + Orotidylic acid in the cytosol. Orotidine-5'-phosphate:diphosphate phospho-alpha-D-ribosyl-transferase (EC 2.4.2.10), encoded by pyrE [NMAG_RS04550].
- H+ + Orotidylic acid → CO2 + UMP in the cytosol. orotidine-5'-phosphate carboxy-lyase (UMP-forming) (EC 4.1.1.23), encoded by pyrF [NMAG_RS00935].
- H2O + UMP → Phosphate + Uridine in the cytosol. Uridine 5'-monophosphate phosphohydrolase (EC 3.1.3.5), encoded by NMAG_RS10900.
- Phosphate + Uridine ⇌ Uracil + Ribose 1-phosphate in the cytosol. Uridine:phosphate alpha-D-ribosyltransferase (EC 2.4.2.2, 2.4.2.3), encoded by NMAG_RS02370 and NMAG_RS14300.
- Uracil + ribose-5-phosphate → H2O + Pseudouridine 5'-phosphate in the cytosol. uracil hydro-lyase (adding D-ribose 5-phosphate;pseudouridine-5'-phosphate-forming) (EC 3.2.-.-, 4.2.1.70), encoded by truA [NMAG_RS06525].
- Uracil + PRPP → PPi + H+ + UMP in the cytosol. UMP:diphosphate phospho-alpha-D-ribosyltransferase (EC 2.4.2.9), encoded by upp [NMAG_RS08275].
- GTP + Uridine ⇌ GDP + H+ + UMP in the cytosol. GTP:uridine 5'-phosphotransferase (EC 2.7.1.48), encoded by udk [NMAG_RS06825].
- ATP + Uridine ⇌ ADP + H+ + UMP in the cytosol. ATP:uridine 5'-phosphotransferase (EC 2.7.1.48), encoded by udk [NMAG_RS06825].
- ITP + Uridine ⇌ H+ + IDP + UMP in the cytosol. ITP:uridine 5'-phosphotransferase (EC 2.7.1.48), encoded by udk [NMAG_RS06825].
- ITP + Cytidine ⇌ CMP + H+ + IDP in the cytosol. ITP:cytidine 5'-phosphotransferase (EC 2.7.1.48), encoded by cmk [NMAG_RS01270].
- ATP + H+ + UMP → ADP + UDP in the cytosol. ATP:UMP phosphotransferase (EC 2.7.4.14, 2.7.4.22, 2.7.4.4), no gene assigned.
- H2O + S-Dihydroorotate ⇌ H+ + N-Carbamoyl-L-aspartate in the cytosol. (S)-Dihydroorotate amidohydrolase (EC 3.5.2.3), encoded by allB [NMAG_RS14485] and NMAG_RS17695.
- H2O + CMP → Phosphate + Cytidine in the cytosol. Cytidine-5'-monophosphate phosphohydrolase (EC 3.1.3.5, 3.1.3.91), encoded by NMAG_RS10900.
- GTP + Cytidine ⇌ GDP + CMP + H+ in the cytosol. GTP:cytidine 5'-phosphotransferase (EC 2.7.1.-, 2.7.1.48), encoded by udk [NMAG_RS06825].
- ATP + Cytidine ⇌ ADP + CMP + H+ in the cytosol. ATP:cytidine 5'-phosphotransferase (EC 2.7.1.-, 2.7.1.213, 2.7.1.48), encoded by udk [NMAG_RS06825].
- H2O + H+ + Cytidine → NH3 + Uridine in the cytosol. Cytidine aminohydrolase (EC 3.5.4.5), encoded by cdd [NMAG_RS02390].
- H2O + UppppU → UTP + H+ + UMP in the cytosol. P1,P4-bis(5'-uridyl)-tetraphosphate uridylohydrolase (EC 3.6.1.17), encoded by NMAG_RS08405.
- H2O + 2 ATP + L-Glutamine + H2CO3 → 2 ADP + Phosphate + L-Glutamate + 2 H+ + Carbamoylphosphate in the cytosol. hydrogen-carbonate:L-glutamine amido-ligase (ADP-forming, carbamate-phosphorylating) (EC 6.3.5.5), encoded by NMAG_RS16615 and carA [NMAG_RS13145] and carB [NMAG_RS12320] and NMAG_RS06480.
- L-Aspartate + Carbamoylphosphate → Phosphate + H+ + N-Carbamoyl-L-aspartate in the cytosol. Carbamoyl-phosphate:L-aspartate carbamoyltransferase (EC 2.1.3.2), encoded by pyrB [NMAG_RS16770] or pyrI [NMAG_RS16775].
- H2O + Hydrouracil → H+ + 3-Ureidopropanoate in the cytosol. 5,6-Dihydrouracil amidohydrolase (EC 3.5.2.2), encoded by NMAG_RS19215.
- H2O + 2 H+ + 3-Ureidopropanoate → CO2 + NH3 + beta-Alanine in the cytosol. N-Carbamoyl-beta-alanine amidohydrolase (EC 3.5.1.6), encoded by NMAG_RS19030.
- H2O + Dihydrothymine → H+ + 3-Ureidoisobutyrate in the cytosol. 5,6-Dihydrothymine amidohydrolase (EC 3.5.2.2), encoded by NMAG_RS19215.
- H2O + 2 H+ + 3-Ureidoisobutyrate → CO2 + NH3 + 3-Aminoisobutanoate in the cytosol. 3-Ureidoisobutyrate amidohydrolase (EC 3.5.1.6), encoded by NMAG_RS19030.

Genes: cmk, ndk, NMAG_RS19030, NMAG_RS10900, pyrF, pyrE, allB, NMAG_RS17695, udk, NMAG_RS19330, truA, upp, pyrG, pyrB, pyrI, NMAG_RS08405, dcd, NMAG_RS14950, NMAG_RS16615, carA, carB, NMAG_RS06480, NMAG_RS02370, NMAG_RS14300, cdd, NMAG_RS19215, NMAG_RS12780, NMAG_RS12785, surE, NMAG_RS06415, NMAG_RS13750, tmk, NMAG_RS11910, NMAG_RS03710, NMAG_RS18255, NMAG_RS00160, NMAG_RS02670, NMAG_RS17600, NMAG_RS04995, thyA